Protoheme biosynthesis in Diaporthe ampelina

Class: Porphyrin-containing compound metabolism. Proteins placed by automatic annotation (unreviewed entries).

Sub-pathway: protoheme from protoporphyrin-IX
Step 1 of 1: protoporphyrin ferrochelatase (EC 4.98.1.1). Genes: UCDDA912_g02429 (A0A0G2ICZ7)
  heme b + 2 H(+) = protoporphyrin IX + Fe(2+) [RHEA:22584]
